nitrate reduction VIIIb (dissimilatory)

Organism: Rhodobacter sphaeroides 2.4.1
Source: GCF_000012905Cyc 28.1 (computationally predicted pathway/genome database)

Reactions in order:
1. a ubiquinone + NADH [in] + H+ [in] => a ubiquinol + NAD+ [in] (EC 1.6.5.9; RXN0-5330)
   no enzyme is linked to this step in the database
2. a ubiquinol + 2 H+ [in] + nitrate [in] => a ubiquinone + 2 H+ [out] + nitrite [in] + H2O [in] (EC 1.7.5.1; RXN0-7124)
   enzyme: nitrate reductase catalytic subunit, encoded by napA (RSP_4116)

Genes (2): napA, RSP_3025

Identifier: PWY0-1573
Synonyms: NADH to nitrate reductase electron transfer
Pathway class: Anaerobic Respiration; Electron Transfer Chains; Nitrate Reduction
Evidence: computational
